Pyruvate fermentation to lactate in Ligilactobacillus araffinosus DSM 20653

Class: Fermentation. Proteins placed by automatic annotation (unreviewed entries).

Sub-pathway: (S)-lactate from pyruvate
Step 1 of 1: L-lactate dehydrogenase (EC 1.1.1.27). Genes: ldh (FC64_GL000437, A0A0R1ZGY7)
  (S)-lactate + NAD(+) = pyruvate + NADH + H(+) [RHEA:23444]
